# RNA processing > pre-mRNA splicing > spliceosome-associated non-snRNP MOS4-associated complex (MAC) > associated components

Organism: Davidia involucrata
Source: MapMan bin assignment (PLAZA 5.0)

RNA processing > pre-mRNA splicing > spliceosome-associated non-snRNP MOS4-associated complex (MAC) > associated components > component MAC5 (2):
- Dinv14472
- Dinv36322

RNA processing > pre-mRNA splicing > spliceosome-associated non-snRNP MOS4-associated complex (MAC) > associated components > component Bud13 (2):
Dinv40656 Dinv25182

RNA processing > pre-mRNA splicing > spliceosome-associated non-snRNP MOS4-associated complex (MAC) > associated components > component Prp17 (1):
- Dinv24860

RNA processing > pre-mRNA splicing > spliceosome-associated non-snRNP MOS4-associated complex (MAC) > associated components > component SKIP/MAC6 (2):
Dinv36700, Dinv41659

RNA processing > pre-mRNA splicing > spliceosome-associated non-snRNP MOS4-associated complex (MAC) > associated components > component MAC7 (1):
Dinv32045

RNA processing > pre-mRNA splicing > spliceosome-associated non-snRNP MOS4-associated complex (MAC) > associated components > component ISY1/MAC8 (2):
- Dinv09932
- Dinv15114

RNA processing > pre-mRNA splicing > spliceosome-associated non-snRNP MOS4-associated complex (MAC) > associated components > component CRN/MAC10 (1):
Dinv38858

RNA processing > pre-mRNA splicing > spliceosome-associated non-snRNP MOS4-associated complex (MAC) > associated components > component MOS2 (1):
- Dinv09440

RNA processing > pre-mRNA splicing > spliceosome-associated non-snRNP MOS4-associated complex (MAC) > associated components > component Bud31 (2):
- Dinv31656
- Dinv21235

Identifier: 16.2.5.2
Parent bin: RNA processing > pre-mRNA splicing > spliceosome-associated non-snRNP MOS4-associated complex (MAC)
Child terms with annotated genes: RNA processing > pre-mRNA splicing > spliceosome-associated non-snRNP MOS4-associated complex (MAC) > associated components > component MAC5 (2); RNA processing > pre-mRNA splicing > spliceosome-associated non-snRNP MOS4-associated complex (MAC) > associated components > component Bud13 (2); RNA processing > pre-mRNA splicing > spliceosome-associated non-snRNP MOS4-associated complex (MAC) > associated components > component Prp17 (1); RNA processing > pre-mRNA splicing > spliceosome-associated non-snRNP MOS4-associated complex (MAC) > associated components > component SKIP/MAC6 (2); RNA processing > pre-mRNA splicing > spliceosome-associated non-snRNP MOS4-associated complex (MAC) > associated components > component MAC7 (1); RNA processing > pre-mRNA splicing > spliceosome-associated non-snRNP MOS4-associated complex (MAC) > associated components > component ISY1/MAC8 (2); RNA processing > pre-mRNA splicing > spliceosome-associated non-snRNP MOS4-associated complex (MAC) > associated components > component CRN/MAC10 (1); RNA processing > pre-mRNA splicing > spliceosome-associated non-snRNP MOS4-associated complex (MAC) > associated components > component MOS2 (1); RNA processing > pre-mRNA splicing > spliceosome-associated non-snRNP MOS4-associated complex (MAC) > associated components > component Bud31 (2)
